A KEGG organism pathway
Organism: Lysobacter arenosi (Prokaryotes > Bacteria > other Gammaproteobacteria > Lysobacter)
Genes are placed on KEGG's reference pathway by orthology. The organism may not use every step.
Only part of this genome's gene assignments is listed here.

## Reaction sequence 1
1) Acetyl-CoA + Oxaloacetate <=> Citrate. Citrate + CoA <=> Acetyl-CoA + H2O + Oxaloacetate (R00351, EC 2.3.3.1, 2.3.3.5). Catalysed by citrate synthase: HIV01_017215; 2-methylcitrate synthase: prpC (HIV01_008610).
2) Citrate <=> cis-Aconitate. Citrate <=> cis-Aconitate + H2O (R01325, EC 4.2.1.3). Catalysed by aconitate hydratase 2 / 2-methylisocitrate dehydratase: acnB (HIV01_004460); aconitate hydratase A / 2-methylisocitrate dehydratase: acnA (HIV01_004445).
3) cis-Aconitate <=> Isocitrate. Isocitrate <=> cis-Aconitate + H2O (R01900, EC 4.2.1.3). Catalysed by aconitate hydratase 2 / 2-methylisocitrate dehydratase: acnB; aconitate hydratase A / 2-methylisocitrate dehydratase: acnA.
4) Isocitrate => Glyoxylate. Isocitrate <=> Succinate + Glyoxylate (R00479, EC 4.1.3.1). Catalysed by isocitrate/methylisocitrate lyase: aceA (HIV01_014740).
5) Acetyl-CoA + Glyoxylate <=> (S)-Malate. (S)-Malate + CoA <=> Acetyl-CoA + H2O + Glyoxylate (R00472, EC 2.3.3.9). Catalysed by malate synthase: HIV01_014735.
6) (S)-Malate <=> Oxaloacetate. (S)-Malate + NAD+ <=> Oxaloacetate + NADH + H+ (R00342, EC 1.1.1.37). Catalysed by malate dehydrogenase: HIV01_008625.

## Further reactions
  Acetyl-CoA => Acetoacetyl-CoA. 2 Acetyl-CoA <=> CoA + Acetoacetyl-CoA (R00238, EC 2.3.1.9). Catalysed by acetyl-CoA C-acetyltransferase: HIV01_006810, HIV01_014545, HIV01_015825.
  Acetoacetyl-CoA => (R)-3-Hydroxybutanoyl-CoA. (R)-3-Hydroxybutanoyl-CoA + NADP+ <=> Acetoacetyl-CoA + NADPH + H+ (R01977, EC 1.1.1.36). Catalysed by acetoacetyl-CoA reductase: phbB (HIV01_002390).
  2-Phosphoglycolate => Glycolate. 2-Phosphoglycolate + H2O <=> Glycolate + Orthophosphate (R01334, EC 3.1.3.18). Catalysed by phosphoglycolate phosphatase: HIV01_017370.
  Glycolate + Oxygen <=> Glyoxylate + Hydrogen peroxide (R00475, EC 1.1.3.15). Catalysed by glycolate dehydrogenase iron-sulfur subunit: HIV01_010455.
  Hydrogen peroxide => Oxygen. 2 Hydrogen peroxide <=> Oxygen + 2 H2O (R00009, EC 1.11.1.6). Catalysed by catalase: HIV01_002645, HIV01_011355.
  Glycine => L-Serine. 5,10-Methylenetetrahydrofolate + Glycine + H2O <=> Tetrahydrofolate + L-Serine (R00945, EC 2.1.2.1). Catalysed by glycine hydroxymethyltransferase: HIV01_010060.
  Hydroxypyruvate => D-Glycerate. D-Glycerate + NAD+ <=> Hydroxypyruvate + NADH + H+ (R01388, EC 1.1.1.81). Catalysed by glyoxylate/hydroxypyruvate/2-ketogluconate reductase: HIV01_003090.
  Hydroxypyruvate => D-Glycerate. D-Glycerate + NADP+ <=> Hydroxypyruvate + NADPH + H+ (R01392, EC 1.1.1.79, 1.1.1.81). Catalysed by glyoxylate/hydroxypyruvate/2-ketogluconate reductase: HIV01_003090.
  D-Glycerate => 3-Phospho-D-glycerate. ATP + D-Glycerate <=> ADP + 3-Phospho-D-glycerate (R01514, EC 2.7.1.31). Catalysed by D-glycerate 3-kinase: HIV01_000090.
  Glycine => Ammonia. Glycine + Tetrahydrofolate + NAD+ <=> 5,10-Methylenetetrahydrofolate + Ammonia + CO2 + NADH + H+ (R01221, EC 1.4.1.27). Catalysed by glycine cleavage system P protein (glycine dehydrogenase): gcvP (HIV01_007800); glycine cleavage system T protein (aminomethyltransferase): HIV01_016435, gcvT (HIV01_017750); glycine cleavage system H protein: gcvH (HIV01_017760).
  Glycolate <=> Glyoxylate. Glycolate + NADP+ <=> Glyoxylate + NADPH + H+ (R00465, EC 1.1.1.79). Catalysed by glyoxylate/hydroxypyruvate/2-ketogluconate reductase: HIV01_003090.
  Glycolate => Glyoxylate. Glycolate + Acceptor <=> Glyoxylate + Reduced acceptor (R00476, EC 1.1.99.14). Catalysed by glycolate dehydrogenase iron-sulfur subunit: HIV01_010455.
  L-Glutamate => L-Glutamine. ATP + L-Glutamate + Ammonia <=> ADP + Orthophosphate + L-Glutamine (R00253, EC 6.3.1.2). Catalysed by glutamine synthetase: glnA (HIV01_014410).
  Acetate => Acetyl-CoA. ATP + Acetate + CoA <=> AMP + Diphosphate + Acetyl-CoA (R00235, EC 6.2.1.1). Catalysed by acetyl-CoA synthetase: acs (HIV01_013125).
  4-Hydroxy-2-oxoglutarate <=> Pyruvate + Glyoxylate (R00470, EC 4.1.3.42). Catalysed by 2-dehydro-3-deoxyphosphogluconate aldolase / (4S)-4-hydroxy-2-oxoglutarate aldolase: eda (HIV01_012020), eda (HIV01_014255).
  N-Formylderivatives => Formate. N-Formyl-L-glutamate + H2O <=> Formate + L-Glutamate (R00525, EC 3.5.1.68). Catalysed by N-formylglutamate deformylase: hutG (HIV01_008005).
  N-Formylderivatives => Formate. 10-Formyltetrahydrofolate + H2O <=> Formate + Tetrahydrofolate (R00944, EC 3.5.1.10). Catalysed by formyltetrahydrofolate deformylase: purU (HIV01_006990).

This pathway is Glyoxylate and dicarboxylate metabolism - Lysobacter arenosi.
KEGG pathway lare00630
Class: Metabolism > Carbohydrate metabolism

## Modules complete in this genome
  Glyoxylate cycle (M00012)
